A KEGG organism pathway
Organism: Acididesulfobacillus acetoxydans (Prokaryotes > Bacteria > Clostridia > Acididesulfobacillus)
The steps and any description are KEGG's general ones. This genome's genes are matched to them by orthology.

Reaction sequence 1:
1. L-Aspartate => Iminoaspartate. L-Aspartate + Oxygen <=> Iminoaspartate + Hydrogen peroxide (R00481, EC 1.4.3.16). Catalysed by L-aspartate oxidase: DEACI_0555.
2. Iminoaspartate => Quinolinate. Quinolinate + 2 H2O + Orthophosphate <=> Iminoaspartate + Glycerone phosphate (R04292, EC 2.5.1.72). Catalysed by quinolinate synthase: DEACI_0554.
3. Quinolinate => Nicotinate D-ribonucleotide. Nicotinate D-ribonucleotide + Diphosphate + CO2 <=> Quinolinate + 5-Phospho-alpha-D-ribose 1-diphosphate (R03348, EC 2.4.2.19). Catalysed by nicotinate-nucleotide pyrophosphorylase (carboxylating): DEACI_1571, DEACI_0556.
4. Nicotinate D-ribonucleotide <=> Deamino-NAD+. ATP + Nicotinate D-ribonucleotide <=> Diphosphate + Deamino-NAD+ (R03005, EC 2.7.7.18). Catalysed by nicotinate-nucleotide adenylyltransferase: DEACI_0019.
5. Deamino-NAD+ => NAD+. ATP + Deamino-NAD+ + Ammonia <=> AMP + Diphosphate + NAD+ (R00189, EC 6.3.1.5). Catalysed by NAD+ synthase: DEACI_0938.

Further reactions:
* Succinate semialdehyde => Succinate. Succinate semialdehyde + NAD+ + H2O <=> Succinate + NADH + H+ (R00713, EC 1.2.1.16). Catalysed by succinate-semialdehyde dehydrogenase / glutarate-semialdehyde dehydrogenase: DEACI_3872, DEACI_3892.
* Succinate semialdehyde => Succinate. Succinate semialdehyde + NADP+ + H2O <=> Succinate + NADPH + H+ (R00714, EC 1.2.1.16, 1.2.1.79). Catalysed by succinate-semialdehyde dehydrogenase / glutarate-semialdehyde dehydrogenase: DEACI_3872, DEACI_3892.
* Nicotinate => 6-Hydroxynicotinate. Nicotinate + NADP+ + H2O <=> 6-Hydroxynicotinate + NADPH + H+ (R01720, EC 1.17.1.5). Catalysed by nicotinate dehydrogenase FAD-subunit: DEACI_1213; nicotinate dehydrogenase small FeS subunit: DEACI_1596; nicotinate dehydrogenase large molybdopterin subunit: DEACI_1473, DEACI_3802; nicotinate dehydrogenase medium molybdopterin subunit: DEACI_1474, DEACI_3801.
* 6-Hydroxynicotinate => 6-Oxo-1,4,5,6-tetrahydronicotinate. 6-Hydroxynicotinate + Reduced ferredoxin <=> 6-Oxo-1,4,5,6-tetrahydronicotinate + Oxidized ferredoxin (R03164, EC 1.3.7.1). Catalysed by 6-hydroxynicotinate reductase: DEACI_1475.
* 6-Oxo-1,4,5,6-tetrahydronicotinate => 2-Formylglutarate. 6-Oxo-1,4,5,6-tetrahydronicotinate + 2 H2O <=> 2-Formylglutarate + Ammonia (R07984, EC 3.5.2.18). Catalysed by enamidase: DEACI_1470.
* Nicotinate D-ribonucleotide <=> Nicotinate. Nicotinate D-ribonucleotide + Diphosphate + ADP + Orthophosphate <=> Nicotinate + 5-Phospho-alpha-D-ribose 1-diphosphate + ATP + H2O + H+ (R01724, EC 6.3.4.21). Catalysed by nicotinate phosphoribosyltransferase: DEACI_0937.
* Nicotinate D-ribonucleotide => Nicotinate D-ribonucleoside. Nicotinate D-ribonucleotide + H2O <=> Nicotinate D-ribonucleoside + Orthophosphate (R03346, EC 3.1.3.5). Catalysed by 5'/3'-nucleotidase: DEACI_1938; 2',3'-cyclic-nucleotide 2'-phosphodiesterase / 3'-nucleotidase / 5'-nucleotidase: DEACI_2151.
* Nicotinate D-ribonucleoside <=> Nicotinate. Nicotinate D-ribonucleoside + Orthophosphate <=> Nicotinate + alpha-D-Ribose 1-phosphate + H+ (R02295, EC 2.4.2.1). Catalysed by purine-nucleoside phosphorylase: DEACI_2761; purine-nucleoside phosphorylase: DEACI_2153.
* Nicotinamide D-ribonucleotide <=> NAD+. ATP + Nicotinamide D-ribonucleotide <=> Diphosphate + NAD+ (R00137, EC 2.7.7.18). Catalysed by nicotinate-nucleotide adenylyltransferase: DEACI_0019.
* NAD+ => NADP+. ATP + NAD+ <=> ADP + NADP+ (R00104, EC 2.7.1.23). Catalysed by NAD+ kinase: DEACI_2782.
* Nicotinamide D-ribonucleotide => Nicotinamide-beta-riboside. Nicotinamide D-ribonucleotide + H2O <=> Nicotinamide-beta-riboside + Orthophosphate (R02323, EC 3.1.3.5). Catalysed by 5'/3'-nucleotidase: DEACI_1938; 2',3'-cyclic-nucleotide 2'-phosphodiesterase / 3'-nucleotidase / 5'-nucleotidase: DEACI_2151.
* Nicotinamide-beta-riboside <=> Nicotinamide. Nicotinamide-beta-riboside + Orthophosphate <=> Nicotinamide + alpha-D-Ribose 1-phosphate (R02294, EC 2.4.2.1). Catalysed by purine-nucleoside phosphorylase: DEACI_2761; purine-nucleoside phosphorylase: DEACI_2153.

The pathway described above: Nicotinate and nicotinamide metabolism - Acididesulfobacillus acetoxydans
KEGG pathway aacx00760
Class: Metabolism > Metabolism of cofactors and vitamins

Modules complete in this genome:
* NAD biosynthesis, aspartate => quinolinate => NAD (M00115)
